Pentose phosphate pathway - Peribacillus sedimenti
KEGG pathway pesi00030
Organism: Peribacillus sedimenti (Prokaryotes > Bacteria > Bacilli > Peribacillus)
The steps and any description are KEGG's general ones. This genome's genes are matched to them by orthology.
Only part of this genome's gene assignments is listed here.
Class: Metabolism > Carbohydrate metabolism

The pentose phosphate pathway is a process of glucose turnover that produces NADPH as reducing equivalents and pentoses as essential parts of nucleotides. There are two different phases in the pathway. One is irreversible oxidative phase in which glucose-6P is converted to ribulose-5P by oxidative decarboxylation, and NADPH is generated. The other is reversible non-oxidative phase in which phosphorylated sugars are interconverted to generate xylulose-5P, ribulose-5P, and ribose-5P. Phosphoribosyl pyrophosphate (PRPP) formed from ribose-5P is an activated compound used in the biosynthesis of histidine and purine/pyrimidine nucleotides. This pathway map also shows the Entner-Doudoroff pathway where 6-P-gluconate is dehydrated and then cleaved into pyruvate and glyceraldehyde-3P.

Pentose phosphate pathway, non-oxidative phase, fructose-6P => ribose-5P (module M00007, complete in this genome):
(1) D-Fructose 6-phosphate + D-Glyceraldehyde 3-phosphate <=> D-Erythrose 4-phosphate + D-Xylulose 5-phosphate (R01067, EC 2.2.1.1). Catalysed by transketolase: tkt (V1500_10710), tkt (V1500_15560).
(2) D-Erythrose 4-phosphate + D-Fructose 6-phosphate <=> Sedoheptulose 7-phosphate + D-Glyceraldehyde 3-phosphate. Sedoheptulose 7-phosphate + D-Glyceraldehyde 3-phosphate <=> D-Erythrose 4-phosphate + D-Fructose 6-phosphate (R08575, EC 2.2.1.2). Catalysed by transaldolase: fsa (V1500_23885).
(3) Sedoheptulose 7-phosphate + D-Glyceraldehyde 3-phosphate <=> D-Ribose 5-phosphate + D-Xylulose 5-phosphate (R01641, EC 2.2.1.1). Catalysed by transketolase: tkt.
(4) D-Xylulose 5-phosphate <=> D-Ribulose 5-phosphate. D-Ribulose 5-phosphate <=> D-Xylulose 5-phosphate (R01529, EC 5.1.3.1). Catalysed by ribulose-phosphate 3-epimerase: rpe (V1500_09820), rpe (V1500_15495).
(5) D-Ribulose 5-phosphate <=> D-Ribose 5-phosphate. D-Ribose 5-phosphate <=> D-Ribulose 5-phosphate (R01056, EC 5.3.1.6). Catalysed by ribose 5-phosphate isomerase A: rpiA (V1500_13400); ribose 5-phosphate isomerase B: rpiB (V1500_14620), rpiB (V1500_15550), rpiB (V1500_23820).

Formaldehyde assimilation, ribulose monophosphate pathway (module M00345, complete in this genome):
(1) D-Ribulose 5-phosphate + Formaldehyde <=> D-arabino-Hex-3-ulose 6-phosphate (R05338, EC 4.1.2.43). Catalysed by 3-hexulose-6-phosphate synthase: hxlA (V1500_12515), hxlA (V1500_15520), hxlA (V1500_15600).
(2) D-arabino-Hex-3-ulose 6-phosphate <=> D-Fructose 6-phosphate (R05339, EC 5.3.1.27). Catalysed by 6-phospho-3-hexuloisomerase: hxlB (V1500_12520), hxlB (V1500_15515), hxlB (V1500_15605).
(3) D-Fructose 6-phosphate => D-Fructose 1,6-bisphosphate. ATP + D-Fructose 6-phosphate <=> ADP + D-Fructose 1,6-bisphosphate (R00756, EC 2.7.1.11). Catalysed by 6-phosphofructokinase 1: pfkA (V1500_15555), pfkA (V1500_20365).
(4) D-Fructose 1,6-bisphosphate <=> D-Glyceraldehyde 3-phosphate. Reaction R01068.

Pentose phosphate pathway (Pentose phosphate cycle) (module M00004, partly present):
(1) beta-D-Glucose 6-phosphate => D-Glucono-1,5-lactone 6-phosphate. beta-D-Glucose 6-phosphate + NADP+ <=> D-Glucono-1,5-lactone 6-phosphate + NADPH + H+ (R02736, EC 1.1.1.363, 1.1.1.49). Catalysed by glucose-6-phosphate 1-dehydrogenase: zwf (V1500_15590), zwf (V1500_18570). Alternatively: beta-D-Glucose 6-phosphate + NAD+ <=> D-Glucono-1,5-lactone 6-phosphate + NADH + H+ (R10907, EC 1.1.1.363). Catalysed by glucose-6-phosphate 1-dehydrogenase: zwf.
(2) D-Glucono-1,5-lactone 6-phosphate => 6-Phospho-D-gluconate. Reaction R02035.
(3) 6-Phospho-D-gluconate => D-Ribulose 5-phosphate. 6-Phospho-D-gluconate + NADP+ <=> D-Ribulose 5-phosphate + CO2 + NADPH + H+ (R01528, EC 1.1.1.44). Catalysed by 6-phosphogluconate dehydrogenase: gnd (V1500_15585), gndA (V1500_18580), gnd (V1500_24335). Alternatively: 6-Phospho-D-gluconate + NAD+ <=> D-Ribulose 5-phosphate + CO2 + NADH + H+ (R10221, EC 1.1.1.343). Catalysed by 6-phosphogluconate dehydrogenase: gnd, gndA.
(4) D-Ribulose 5-phosphate <=> D-Xylulose 5-phosphate. Reaction R01529 (rpe), as in step 4 of module M00007.
(5) From the product of step 3: D-Ribulose 5-phosphate <=> D-Ribose 5-phosphate. Reaction R01056 (rpiA, rpiB), as in step 5 of module M00007.
(6) D-Ribose 5-phosphate + D-Xylulose 5-phosphate <=> Sedoheptulose 7-phosphate + D-Glyceraldehyde 3-phosphate. Reaction R01641 (tkt), as in step 3 of module M00007.
(7) Sedoheptulose 7-phosphate + D-Glyceraldehyde 3-phosphate <=> D-Erythrose 4-phosphate + D-Fructose 6-phosphate. Reaction R08575 (fsa), as in step 2 of module M00007.
(8) D-Erythrose 4-phosphate + D-Xylulose 5-phosphate <=> D-Fructose 6-phosphate + D-Glyceraldehyde 3-phosphate. Reaction R01067 (tkt), as in step 1 of module M00007.
(9) D-Fructose 6-phosphate <=> alpha-D-Glucose 6-phosphate. alpha-D-Glucose 6-phosphate <=> D-Fructose 6-phosphate (R13199, EC 5.3.1.9). Catalysed by glucose-6-phosphate isomerase: V1500_21430.
(10) alpha-D-Glucose 6-phosphate <=> beta-D-Glucose 6-phosphate (R02739, EC 5.3.1.9). Catalysed by glucose-6-phosphate isomerase: V1500_21430.

Further reactions:
D-Fructose 1,6-bisphosphate => D-Fructose 6-phosphate. D-Fructose 1,6-bisphosphate + H2O <=> D-Fructose 6-phosphate + Orthophosphate (R00762, EC 3.1.3.11). Catalysed by fructose-1,6-bisphosphatase II: glpX (V1500_14615), glpX (V1500_15570), glpX (V1500_23875).
alpha-D-Glucose 6-phosphate <=> beta-D-Fructose 6-phosphate (R02740, EC 5.3.1.9). Catalysed by glucose-6-phosphate isomerase: V1500_21430.
D-Gluconic acid => 6-Phospho-D-gluconate. ATP + D-Gluconic acid <=> ADP + 6-Phospho-D-gluconate (R01737, EC 2.7.1.12). Catalysed by gluconokinase: gntK (V1500_06850).
D-Ribose <=> D-Ribose 5-phosphate. ATP + D-Ribose <=> ADP + D-Ribose 5-phosphate (R01051, EC 2.7.1.15). Catalysed by ribokinase: rbsK (V1500_13895).
alpha-D-Ribose 1-phosphate <=> D-Ribose 5-phosphate (R01057, EC 5.4.2.7). Catalysed by phosphopentomutase: deoB (V1500_18440).
beta-D-Glucose <=> D-Glucono-1,5-lactone. beta-D-Glucose + NAD+ <=> D-Glucono-1,5-lactone + NADH + H+ (R01520, EC 1.1.1.47). Catalysed by glucose 1-dehydrogenase: V1500_05560.
beta-D-Glucose <=> D-Glucono-1,5-lactone. beta-D-Glucose + NADP+ <=> D-Glucono-1,5-lactone + NADPH + H+ (R01521, EC 1.1.1.47). Catalysed by glucose 1-dehydrogenase: V1500_05560.
2-Deoxy-D-ribose 1-phosphate <=> 2-Deoxy-D-ribose 5-phosphate (R02749, EC 5.4.2.7). Catalysed by phosphopentomutase: deoB.
2-Deoxy-D-ribose 5-phosphate <=> D-Glyceraldehyde 3-phosphate. 2-Deoxy-D-ribose 5-phosphate <=> D-Glyceraldehyde 3-phosphate + Acetaldehyde (R01066, EC 4.1.2.4). Catalysed by deoxyribose-phosphate aldolase: deoC (V1500_19250).
Deoxyribose <=> 2-Deoxy-D-ribose 5-phosphate. 2-Deoxy-D-ribose 5-phosphate + ADP <=> Deoxyribose + ATP (R02750, EC 2.7.1.15). Catalysed by ribokinase: rbsK.

Modules complete in this genome:
Formaldehyde assimilation, ribulose monophosphate pathway (M00345)
Pentose phosphate pathway, non-oxidative phase, fructose-6P => ribose-5P (M00007)
Pentose phosphate pathway, archaea, fructose-6P => ribose-5P (M00580)
